Pathway: Lysine degradation - Pterocles gutturalis (yellow-throated sandgrouse)
KEGG pathway pguu00310
Organism: Pterocles gutturalis (yellow-throated sandgrouse) (Eukaryotes > Animals > Birds > other Neoaves)
The steps and any description are KEGG's general ones. This genome's genes are matched to them by orthology.
Class: Metabolism > Amino acid metabolism

Lysine degradation, lysine => saccharopine => acetoacetyl-CoA (module M00032, partly present)
1) L-Lysine => N6-(L-1,3-Dicarboxypropyl)-L-lysine. N6-(L-1,3-Dicarboxypropyl)-L-lysine + NADP+ + H2O <=> L-Lysine + 2-Oxoglutarate + NADPH + H+ (R00716, EC 1.5.1.8). Catalysed by alpha-aminoadipic semialdehyde synthase: AASS (104457428).
2) N6-(L-1,3-Dicarboxypropyl)-L-lysine <=> L-2-Aminoadipate 6-semialdehyde. N6-(L-1,3-Dicarboxypropyl)-L-lysine + NAD+ + H2O <=> L-Glutamate + L-2-Aminoadipate 6-semialdehyde + NADH + H+ (R02313, EC 1.5.1.9). Catalysed by alpha-aminoadipic semialdehyde synthase: AASS.
3) L-2-Aminoadipate 6-semialdehyde => L-2-Aminoadipate. L-2-Aminoadipate 6-semialdehyde + NAD+ + H2O <=> L-2-Aminoadipate + NADH + H+ (R03102, EC 1.2.1.31). Catalysed by aldehyde dehydrogenase family 7 member A1: ALDH7A1 (104472455). Alternatively: L-2-Aminoadipate 6-semialdehyde + NADP+ + H2O <=> L-2-Aminoadipate + NADPH + H+ (R03103, EC 1.2.1.31). Catalysed by aldehyde dehydrogenase family 7 member A1: ALDH7A1.
4) L-2-Aminoadipate <=> 2-Oxoadipate. L-2-Aminoadipate + 2-Oxoglutarate <=> 2-Oxoadipate + L-Glutamate (R01939, EC 2.6.1.39). Catalysed by kynurenine/2-aminoadipate aminotransferase: AADAT (104461344).
5) 2-Oxoadipate + Enzyme N6-(lipoyl)lysine => [Dihydrolipoyllysine-residue succinyltransferase] S-glutaryldihydrolipoyllysine. 2-Oxoadipate + Enzyme N6-(lipoyl)lysine <=> [Dihydrolipoyllysine-residue succinyltransferase] S-glutaryldihydrolipoyllysine + CO2 (R01940, EC 1.2.4.-). Catalysed by 2-oxoadipate dehydrogenase E1 component: DHTKD1 (104458330). Alternatively: 2-Oxoadipate + Thiamin diphosphate <=> 4-Carboxy-1-hydroxybutyryl-ThPP + CO2 (R13166, EC 1.2.4.-). Catalysed by 2-oxoadipate dehydrogenase E1 component: DHTKD1. Then: 4-Carboxy-1-hydroxybutyryl-ThPP + Enzyme N6-(lipoyl)lysine <=> [Dihydrolipoyllysine-residue succinyltransferase] S-glutaryldihydrolipoyllysine + Thiamin diphosphate (R13167, EC 1.2.4.-). Catalysed by 2-oxoadipate dehydrogenase E1 component: DHTKD1.
6) [Dihydrolipoyllysine-residue succinyltransferase] S-glutaryldihydrolipoyllysine => Glutaryl-CoA. Glutaryl-CoA + Enzyme N6-(dihydrolipoyl)lysine <=> CoA + [Dihydrolipoyllysine-residue succinyltransferase] S-glutaryldihydrolipoyllysine (R02571, EC 2.3.1.61). Catalysed by 2-oxoglutarate dehydrogenase E2 component (dihydrolipoamide succinyltransferase): DLST (104463116).
Alternative to steps 5-6: 2-Oxoadipate => Glutaryl-CoA. 2-Oxoadipate + CoA + NAD+ <=> Glutaryl-CoA + CO2 + NADH + H+ (R01933, EC 1.2.1.-). Catalysed by dihydrolipoyl dehydrogenase: DLD (104461269); 2-oxoglutarate dehydrogenase E2 component (dihydrolipoamide succinyltransferase): DLST; 2-oxoadipate dehydrogenase E1 component: DHTKD1.
7) New starting compound: Enzyme N6-(dihydrolipoyl)lysine => Enzyme N6-(lipoyl)lysine. Enzyme N6-(dihydrolipoyl)lysine + NAD+ <=> Enzyme N6-(lipoyl)lysine + NADH + H+ (R07618, EC 1.8.1.4). Catalysed by dihydrolipoyl dehydrogenase: DLD.
8) From the product of step 6: Glutaryl-CoA => Crotonoyl-CoA. Reaction R02488. No gene is listed for this step.
9) Crotonoyl-CoA => (S)-3-Hydroxybutanoyl-CoA. (S)-3-Hydroxybutanoyl-CoA <=> Crotonoyl-CoA + H2O (R03026, EC 4.2.1.17). Catalysed by enoyl-CoA hydratase / 3-hydroxyacyl-CoA dehydrogenase / 3,2-trans-enoyl-CoA isomerase: EHHADH (104463689); enoyl-CoA hydratase / long-chain 3-hydroxyacyl-CoA dehydrogenase: HADHA (104461816).
10) (S)-3-Hydroxybutanoyl-CoA <=> Acetoacetyl-CoA. (S)-3-Hydroxybutanoyl-CoA + NAD+ <=> Acetoacetyl-CoA + NADH + H+ (R01975, EC 1.1.1.35). Catalysed by 3-hydroxyacyl-CoA dehydrogenase: HADH (104463232); enoyl-CoA hydratase / 3-hydroxyacyl-CoA dehydrogenase / 3,2-trans-enoyl-CoA isomerase: EHHADH.

Further reactions
Acetoacetyl-CoA => Acetyl-CoA. 2 Acetyl-CoA <=> CoA + Acetoacetyl-CoA (R00238, EC 2.3.1.9). Catalysed by acetyl-CoA C-acetyltransferase: ACAT2 (104458459), ACAT1 (104465191).
Protein lysine => Procollagen 5-hydroxy-L-lysine. Protein lysine + 2-Oxoglutarate + Oxygen <=> Procollagen 5-hydroxy-L-lysine + Succinate + CO2 (R03376, EC 1.14.11.4). Catalysed by procollagen-lysine,2-oxoglutarate 5-dioxygenase 1: PLOD1 (104458720).
Procollagen 5-hydroxy-L-lysine => 5-(D-Galactosyloxy)-L-lysine-procollagen. UDP-alpha-D-galactose + Procollagen 5-hydroxy-L-lysine <=> UDP + 5-(D-Galactosyloxy)-L-lysine-procollagen (R03380, EC 2.4.1.50). Catalysed by collagen beta-1,O-galactosyltransferase: 104471514.
L-Hydroxylysine => 5-Phosphooxy-L-lysine. GTP + L-Hydroxylysine <=> GDP + 5-Phosphooxy-L-lysine (R03378, EC 2.7.1.81). Catalysed by hydroxylysine kinase: HYKK (104457795).
5-Phosphooxy-L-lysine => L-2-Aminoadipate 6-semialdehyde. 5-Phosphooxy-L-lysine + H2O <=> L-2-Aminoadipate 6-semialdehyde + Ammonia + Orthophosphate (R10270, EC 4.2.3.134). Catalysed by 5-phosphonooxy-L-lysine phospho-lyase: PHYKPL (104459444).
Protein lysine => Protein N6-methyl-L-lysine. Protein lysine + S-Adenosyl-L-methionine <=> Protein N6-methyl-L-lysine + S-Adenosyl-L-homocysteine (R03875, EC 2.1.1.354, 2.1.1.355, 2.1.1.356, 2.1.1.357, 2.1.1.359, 2.1.1.360, 2.1.1.361, 2.1.1.364, 2.1.1.367, 2.1.1.370, 2.1.1.371, 2.1.1.60). Catalysed by [histone H3]-lysine9 N-methyltransferase (ecotropic virus integration site 1 protein): MECOM (104467130); [histone H3]-lysine4 N-trimethyltransferase ASH1L: 104460694; [histone H3]-lysine4 N-trimethyltransferase MLL1: 104462652; [histone H3]-lysine4 N-trimethyltransferase MLL3: KMT2C (104461173); [histone H3]-lysine4 N-trimethyltransferase MLL5: KMT2E (104461520); [histone H3]-lysine9 N-trimethyltransferase SUV39H: SUV39H2 (104467057); [histone H3]-lysine9 N-trimethyltransferase EHMT: EHMT1 (104463876); [histone H3]-lysine4 N-trimethyltransferase SETD1: SETD1B (104468713); [histone H3]-lysine36 N-trimethyltransferase: SETD2 (104457667); [histone H3]-lysine36 N-dimethyltransferase NSD2: NSD2 (104472453); [histone H3]-lysine4 N-dimethyltransferase / [histone H3]-lysine27 N-dimethyltransferase: NSD3 (104460409); [histone H3]-lysine4/36 N-trimethyltransferase SMYD: SMYD2 (104465507), SMYD1 (104466006); [histone H3]-lysine79 N-trimethyltransferase: DOT1L (104461583); [histone H4]-lysine20 N-methyltransferase SETD8: KMT5A (104457692); [histone H3]-lysine27 N-trimethyltransferase EZH2: EZH2 (104467158); [histone H3]-lysine4 N-methyltransferase: SETD7 (104466135); [histone H3]-lysine9 N-trimethyltransferase PRDM2: PRDM2 (104471362); [histone H3]-lysine36 N-dimethyltransferase SETMAR: 104462297; [histone H3]-lysine36 N-dimethyltransferase NSD1: NSD1 (104465098); [histone H3]-lysine9 N-trimethyltransferase SETDB2: SETDB2 (104458881); calmodulin-lysine N-methyltransferase: CAMKMT (104469982); [histone H4]-lysine20 N-methyltransferase PRDM6: 104465797; [histone H3]-lysine9 N-methyltransferase: PRDM16 (104464978).
Protein N6-methyl-L-lysine => Protein N6,N6-dimethyl-L-lysine. S-Adenosyl-L-methionine + Protein N6-methyl-L-lysine <=> S-Adenosyl-L-homocysteine + Protein N6,N6-dimethyl-L-lysine (R04866, EC 2.1.1.354, 2.1.1.355, 2.1.1.356, 2.1.1.357, 2.1.1.359, 2.1.1.360, 2.1.1.362, 2.1.1.370, 2.1.1.371, 2.1.1.60). Catalysed by [histone H3]-lysine4 N-trimethyltransferase ASH1L: 104460694; [histone H3]-lysine4 N-trimethyltransferase MLL1: 104462652; [histone H3]-lysine4 N-trimethyltransferase MLL3: KMT2C; [histone H3]-lysine4 N-trimethyltransferase MLL5: KMT2E; [histone H3]-lysine9 N-trimethyltransferase SUV39H: SUV39H2; [histone H3]-lysine9 N-trimethyltransferase EHMT: EHMT1; [histone H3]-lysine4 N-trimethyltransferase SETD1: SETD1B; [histone H3]-lysine36 N-trimethyltransferase: SETD2; [histone H3]-lysine36 N-dimethyltransferase NSD2: NSD2; [histone H3]-lysine4 N-dimethyltransferase / [histone H3]-lysine27 N-dimethyltransferase: NSD3; [histone H3]-lysine4/36 N-trimethyltransferase SMYD: SMYD2, SMYD1; [histone H3]-lysine79 N-trimethyltransferase: DOT1L; [histone H4]-N-methyl-L-lysine20 N-methyltransferase: KMT5B (104462803); [histone H3]-lysine27 N-trimethyltransferase EZH2: EZH2; [histone H3]-lysine9 N-trimethyltransferase PRDM2: PRDM2; [histone H3]-lysine36 N-dimethyltransferase SETMAR: 104462297; [histone H3]-lysine36 N-dimethyltransferase NSD1: NSD1; [histone H3]-lysine9 N-trimethyltransferase SETDB2: SETDB2; calmodulin-lysine N-methyltransferase: CAMKMT.
Protein N6,N6-dimethyl-L-lysine => Protein N6,N6,N6-trimethyl-L-lysine. S-Adenosyl-L-methionine + Protein N6,N6-dimethyl-L-lysine <=> S-Adenosyl-L-homocysteine + Protein N6,N6,N6-trimethyl-L-lysine (R04867, EC 2.1.1.354, 2.1.1.355, 2.1.1.356, 2.1.1.359, 2.1.1.360, 2.1.1.366, 2.1.1.60). Catalysed by [histone H3]-lysine4 N-trimethyltransferase ASH1L: 104460694; [histone H3]-lysine4 N-trimethyltransferase MLL1: 104462652; [histone H3]-lysine4 N-trimethyltransferase MLL3: KMT2C; [histone H3]-lysine4 N-trimethyltransferase MLL5: KMT2E; [histone H3]-lysine9 N-trimethyltransferase SUV39H: SUV39H2; [histone H3]-lysine9 N-trimethyltransferase EHMT: EHMT1; [histone H3]-N6,N6-dimethyl-lysine9 N-methyltransferase: SETDB1 (104471117); [histone H3]-lysine4 N-trimethyltransferase SETD1: SETD1B; [histone H3]-lysine36 N-trimethyltransferase: SETD2; [histone H3]-lysine36 N-dimethyltransferase NSD2: NSD2; [histone H3]-lysine4 N-dimethyltransferase / [histone H3]-lysine27 N-dimethyltransferase: NSD3; [histone H3]-lysine4/36 N-trimethyltransferase SMYD: SMYD2, SMYD1; [histone H3]-lysine79 N-trimethyltransferase: DOT1L; [histone H3]-lysine27 N-trimethyltransferase EZH2: EZH2; [histone H3]-lysine9 N-trimethyltransferase PRDM2: PRDM2; [histone H3]-lysine36 N-dimethyltransferase NSD1: NSD1; [histone H3]-lysine9 N-trimethyltransferase SETDB2: SETDB2; calmodulin-lysine N-methyltransferase: CAMKMT.
N6,N6,N6-Trimethyl-L-lysine => (3S)-3-Hydroxy-N6,N6,N6-trimethyl-L-lysine. N6,N6,N6-Trimethyl-L-lysine + 2-Oxoglutarate + Oxygen <=> (3S)-3-Hydroxy-N6,N6,N6-trimethyl-L-lysine + Succinate + CO2 (R03451, EC 1.14.11.8). Catalysed by trimethyllysine dioxygenase: TMLHE (104459058).
4-Trimethylammoniobutanal => 4-Trimethylammoniobutanoate. 4-Trimethylammoniobutanal + NAD+ + H2O <=> 4-Trimethylammoniobutanoate + NADH + H+ (R03283, EC 1.2.1.3, 1.2.1.47). Catalysed by aldehyde dehydrogenase (NAD+): 104458026, ALDH2 (104458837); aldehyde dehydrogenase family 9 member A1: ALDH9A1 (104470352); aldehyde dehydrogenase family 7 member A1: ALDH7A1.
4-Trimethylammoniobutanoate => Carnitine. 4-Trimethylammoniobutanoate + 2-Oxoglutarate + Oxygen <=> Carnitine + Succinate + CO2 (R02397, EC 1.14.11.1). Catalysed by gamma-butyrobetaine dioxygenase: BBOX1 (104471304).
